# Valine, leucine and isoleucine degradation - Cygnus atratus (black swan)
KEGG pathway cata00280
Organism: Cygnus atratus (black swan) (Eukaryotes > Animals > Birds > Anseriformes)
The steps and any description are KEGG's general ones. This genome's genes are matched to them by orthology.
Class: Metabolism > Amino acid metabolism

Leucine degradation, leucine => acetoacetate + acetyl-CoA (module M00036, complete in this genome):
1) L-Leucine <=> 4-Methyl-2-oxopentanoate. L-Leucine + 2-Oxoglutarate <=> 4-Methyl-2-oxopentanoate + L-Glutamate (R01090, EC 2.6.1.42). Catalysed by branched-chain amino acid aminotransferase: BCAT1 (118245111).
2) 4-Methyl-2-oxopentanoate + Enzyme N6-(lipoyl)lysine => [Dihydrolipoyllysine-residue (2-methylpropanoyl)transferase] S-(3-methylbutanoyl)dihydrolipoyllysine. 4-Methyl-2-oxopentanoate + Thiamin diphosphate <=> 3-Methyl-1-hydroxybutyl-ThPP + CO2 (R07601, EC 1.2.4.4). Catalysed by 2-oxoisovalerate dehydrogenase E1 component subunit alpha: BCKDHA (118261639); 2-oxoisovalerate dehydrogenase E1 component subunit beta: BCKDHB (118254356). Then: 3-Methyl-1-hydroxybutyl-ThPP + Enzyme N6-(lipoyl)lysine <=> [Dihydrolipoyllysine-residue (2-methylpropanoyl)transferase] S-(3-methylbutanoyl)dihydrolipoyllysine + Thiamin diphosphate (R07602, EC 1.2.4.4). Catalysed by 2-oxoisovalerate dehydrogenase E1 component subunit alpha: BCKDHA; 2-oxoisovalerate dehydrogenase E1 component subunit beta: BCKDHB.
3) [Dihydrolipoyllysine-residue (2-methylpropanoyl)transferase] S-(3-methylbutanoyl)dihydrolipoyllysine => 3-Methylbutanoyl-CoA + Enzyme N6-(dihydrolipoyl)lysine. 3-Methylbutanoyl-CoA + Enzyme N6-(dihydrolipoyl)lysine <=> CoA + [Dihydrolipoyllysine-residue (2-methylpropanoyl)transferase] S-(3-methylbutanoyl)dihydrolipoyllysine (R04097, EC 2.3.1.168). Catalysed by 2-oxoisovalerate dehydrogenase E2 component (dihydrolipoyl transacylase): DBT (118243297).
4) Enzyme N6-(dihydrolipoyl)lysine => Enzyme N6-(lipoyl)lysine. Enzyme N6-(dihydrolipoyl)lysine + NAD+ <=> Enzyme N6-(lipoyl)lysine + NADH + H+ (R07618, EC 1.8.1.4). Catalysed by dihydrolipoyl dehydrogenase: DLD (118249420).
5) From the product of step 3: 3-Methylbutanoyl-CoA => 3-Methylcrotonyl-CoA. 3-Methylbutanoyl-CoA + FAD <=> 3-Methylcrotonyl-CoA + FADH2 (R04095, EC 1.3.8.4, 1.3.8.7). Catalysed by acyl-CoA dehydrogenase: ACADM (118260507); isovaleryl-CoA dehydrogenase: IVD (118244762).
6) 3-Methylcrotonyl-CoA => 3-Methylglutaconyl-CoA. ATP + 3-Methylcrotonyl-CoA + HCO3- <=> ADP + Orthophosphate + 3-Methylglutaconyl-CoA (R04138, EC 6.4.1.4). Catalysed by 3-methylcrotonyl-CoA carboxylase alpha subunit: MCCC1 (118253159); 3-methylcrotonyl-CoA carboxylase beta subunit: 118256943, MCCC2 (118259493).
7) 3-Methylglutaconyl-CoA <=> (S)-3-Hydroxy-3-methylglutaryl-CoA. (S)-3-Hydroxy-3-methylglutaryl-CoA <=> 3-Methylglutaconyl-CoA + H2O (R02085, EC 4.2.1.18). Catalysed by methylglutaconyl-CoA hydratase: AUH (118259652).
8) (S)-3-Hydroxy-3-methylglutaryl-CoA => Acetoacetate. (S)-3-Hydroxy-3-methylglutaryl-CoA <=> Acetyl-CoA + Acetoacetate (R01360, EC 4.1.3.4). Catalysed by hydroxymethylglutaryl-CoA lyase: HMGCLL1 (118246159), HMGCL (118255795).

Propanoyl-CoA metabolism, propanoyl-CoA => succinyl-CoA (module M00741, complete in this genome):
1) Propanoyl-CoA => (S)-Methylmalonyl-CoA. ATP + Propanoyl-CoA + HCO3- <=> ADP + Orthophosphate + (S)-Methylmalonyl-CoA (R01859, EC 6.4.1.3). Catalysed by propionyl-CoA carboxylase alpha subunit: PCCA (118253061); propionyl-CoA carboxylase beta subunit: PCCB (118247004).
2) (S)-Methylmalonyl-CoA <=> (R)-Methylmalonyl-CoA. (R)-Methylmalonyl-CoA <=> (S)-Methylmalonyl-CoA (R02765, EC 5.1.99.1). Catalysed by methylmalonyl-CoA/ethylmalonyl-CoA epimerase: MCEE (118251591).
3) (R)-Methylmalonyl-CoA <=> Succinyl-CoA (R00833, EC 5.4.99.2). Catalysed by methylmalonyl-CoA mutase: MMUT (118256577).

Further reactions:
  3-Methyl-2-oxobutanoic acid + Thiamin diphosphate => 2-Methyl-1-hydroxypropyl-ThPP. 3-Methyl-2-oxobutanoic acid + Thiamin diphosphate <=> 2-Methyl-1-hydroxypropyl-ThPP + CO2 (R07599, EC 1.2.4.4). Catalysed by 2-oxoisovalerate dehydrogenase E1 component subunit alpha: BCKDHA; 2-oxoisovalerate dehydrogenase E1 component subunit beta: BCKDHB.
  2-Methyl-1-hydroxypropyl-ThPP + Enzyme N6-(lipoyl)lysine <=> [Dihydrolipoyllysine-residue (2-methylpropanoyl)transferase] S-(2-methylpropanoyl)dihydrolipoyllysine + Thiamin diphosphate (R07600, EC 1.2.4.4). Catalysed by 2-oxoisovalerate dehydrogenase E1 component subunit alpha: BCKDHA; 2-oxoisovalerate dehydrogenase E1 component subunit beta: BCKDHB.
  (S)-3-Methyl-2-oxopentanoic acid + Thiamin diphosphate => 2-Methyl-1-hydroxybutyl-ThPP. (S)-3-Methyl-2-oxopentanoic acid + Thiamin diphosphate <=> 2-Methyl-1-hydroxybutyl-ThPP + CO2 (R07603, EC 1.2.4.4). Catalysed by 2-oxoisovalerate dehydrogenase E1 component subunit alpha: BCKDHA; 2-oxoisovalerate dehydrogenase E1 component subunit beta: BCKDHB.
  Enzyme N6-(lipoyl)lysine + 2-Methyl-1-hydroxybutyl-ThPP => [Dihydrolipoyllysine-residue (2-methylpropanoyl)transferase] S-(2-methylbutanoyl)dihydrolipoyllysine + Thiamin diphosphate. 2-Methyl-1-hydroxybutyl-ThPP + Enzyme N6-(lipoyl)lysine <=> [Dihydrolipoyllysine-residue (2-methylpropanoyl)transferase] S-(2-methylbutanoyl)dihydrolipoyllysine + Thiamin diphosphate (R07604, EC 1.2.4.4). Catalysed by 2-oxoisovalerate dehydrogenase E1 component subunit alpha: BCKDHA; 2-oxoisovalerate dehydrogenase E1 component subunit beta: BCKDHB.
  [Dihydrolipoyllysine-residue (2-methylpropanoyl)transferase] S-(2-methylbutanoyl)dihydrolipoyllysine => (S)-2-Methylbutanoyl-CoA + Enzyme N6-(dihydrolipoyl)lysine. (S)-2-Methylbutanoyl-CoA + Enzyme N6-(dihydrolipoyl)lysine <=> CoA + [Dihydrolipoyllysine-residue (2-methylpropanoyl)transferase] S-(2-methylbutanoyl)dihydrolipoyllysine (R03174, EC 2.3.1.168). Catalysed by 2-oxoisovalerate dehydrogenase E2 component (dihydrolipoyl transacylase): DBT.
  (S)-2-Methylbutanoyl-CoA => 2-Methylbut-2-enoyl-CoA. (S)-2-Methylbutanoyl-CoA + Acceptor <=> 2-Methylbut-2-enoyl-CoA + Reduced acceptor (R03172, EC 1.3.8.1, 1.3.8.5, 1.3.8.7). Catalysed by butyryl-CoA dehydrogenase: ACADS (118252916); acyl-CoA dehydrogenase: ACADM; short-chain 2-methylacyl-CoA dehydrogenase: ACADSB (118248731).
  2-Methylbut-2-enoyl-CoA => (2S,3S)-3-Hydroxy-2-methylbutanoyl-CoA. (2S,3S)-3-Hydroxy-2-methylbutanoyl-CoA <=> 2-Methylbut-2-enoyl-CoA + H2O (R04204, EC 4.2.1.17). Catalysed by enoyl-CoA hydratase: ECHS1 (118244036); enoyl-CoA hydratase / 3-hydroxyacyl-CoA dehydrogenase / 3,2-trans-enoyl-CoA isomerase: EHHADH (118246948); enoyl-CoA hydratase / long-chain 3-hydroxyacyl-CoA dehydrogenase: HADHA (118259024).
  (2S,3S)-3-Hydroxy-2-methylbutanoyl-CoA <=> 2-Methylacetoacetyl-CoA. (2S,3S)-3-Hydroxy-2-methylbutanoyl-CoA + NAD+ <=> 2-Methylacetoacetyl-CoA + NADH + H+ (R04203, EC 1.1.1.35). Catalysed by 3-hydroxyacyl-CoA dehydrogenase: HADH (118247305); enoyl-CoA hydratase / 3-hydroxyacyl-CoA dehydrogenase / 3,2-trans-enoyl-CoA isomerase: EHHADH.
  2-Methylacetoacetyl-CoA => Propanoyl-CoA + Acetyl-CoA. Propanoyl-CoA + Acetyl-CoA <=> CoA + 2-Methylacetoacetyl-CoA (R00927, EC 2.3.1.16). Catalysed by acetyl-CoA acyltransferase 2: ACAA2 (118254586); acetyl-CoA acyltransferase: HADHB (118259053); acetyl-CoA acyltransferase 1: ACAA1 (118251745).
  Acetyl-CoA <=> Acetoacetyl-CoA. 2 Acetyl-CoA <=> CoA + Acetoacetyl-CoA (R00238, EC 2.3.1.16, 2.3.1.9). Catalysed by acetyl-CoA C-acetyltransferase: ACAT2 (118243842), ACAT1 (118245853); acetyl-CoA acyltransferase 2: ACAA2; acetyl-CoA acyltransferase: HADHB; acetyl-CoA acyltransferase 1: ACAA1.
  Acetyl-CoA + Acetoacetyl-CoA => (S)-3-Hydroxy-3-methylglutaryl-CoA. (S)-3-Hydroxy-3-methylglutaryl-CoA + CoA <=> Acetyl-CoA + H2O + Acetoacetyl-CoA (R01978, EC 2.3.3.10). Catalysed by hydroxymethylglutaryl-CoA synthase: HMGCS2 (118243387), HMGCS1 (118257800).
  [Dihydrolipoyllysine-residue (2-methylpropanoyl)transferase] S-(2-methylpropanoyl)dihydrolipoyllysine => 2-Methylpropanoyl-CoA + Enzyme N6-(dihydrolipoyl)lysine. 2-Methylpropanoyl-CoA + Enzyme N6-(dihydrolipoyl)lysine <=> CoA + [Dihydrolipoyllysine-residue (2-methylpropanoyl)transferase] S-(2-methylpropanoyl)dihydrolipoyllysine (R02662, EC 2.3.1.168). Catalysed by 2-oxoisovalerate dehydrogenase E2 component (dihydrolipoyl transacylase): DBT.
  2-Methylpropanoyl-CoA => 2-Methylprop-2-enoyl-CoA. 2-Methylpropanoyl-CoA + Acceptor <=> 2-Methylprop-2-enoyl-CoA + Reduced acceptor (R02661, EC 1.3.8.1, 1.3.8.5, 1.3.8.7, 1.3.99.-). Catalysed by butyryl-CoA dehydrogenase: ACADS; acyl-CoA dehydrogenase: ACADM; short-chain 2-methylacyl-CoA dehydrogenase: ACADSB; isobutyryl-CoA dehydrogenase: ACAD8 (118252420).
  2-Methylprop-2-enoyl-CoA => (S)-3-Hydroxyisobutyryl-CoA. 2-Methylprop-2-enoyl-CoA + H2O <=> (S)-3-Hydroxyisobutyryl-CoA (R04224, EC 4.2.1.17). Catalysed by enoyl-CoA hydratase: ECHS1; enoyl-CoA hydratase / 3-hydroxyacyl-CoA dehydrogenase / 3,2-trans-enoyl-CoA isomerase: EHHADH; enoyl-CoA hydratase / long-chain 3-hydroxyacyl-CoA dehydrogenase: HADHA.
  (S)-3-Hydroxyisobutyryl-CoA => (S)-3-Hydroxyisobutyrate. (S)-3-Hydroxyisobutyryl-CoA + H2O <=> CoA + (S)-3-Hydroxyisobutyrate (R05064, EC 3.1.2.4). Catalysed by 3-hydroxyisobutyryl-CoA hydrolase: HIBCH (118261657).
  (S)-3-Hydroxyisobutyrate <=> (S)-Methylmalonate semialdehyde. (S)-3-Hydroxyisobutyrate + NAD+ <=> (S)-Methylmalonate semialdehyde + NADH + H+ (R05066, EC 1.1.1.31). Catalysed by 3-hydroxyisobutyrate dehydrogenase: HIBADH (118252760).
  (S)-Methylmalonate semialdehyde => Methylmalonate. (S)-Methylmalonate semialdehyde + NAD+ + H2O <=> Methylmalonate + NADH + H+ (R03869, EC 1.2.1.3). Catalysed by aldehyde dehydrogenase (NAD+): 118255013, 118255053, 118255135, ALDH2 (118257592); aldehyde dehydrogenase family 9 member A1: ALDH9A1 (118243559); aldehyde dehydrogenase family 7 member A1: ALDH7A1 (118255955).
  Methylmalonate => (R)-Methylmalonyl-CoA. Methylmalonate + CoA + ATP <=> (R)-Methylmalonyl-CoA + AMP + Diphosphate (R03383, EC 6.2.1.-). Catalysed by malonyl-CoA/methylmalonyl-CoA synthetase: ACSF3 (118257886).
  (S)-Methylmalonate semialdehyde => Methylmalonate. Methylmalonate + Hydrogen peroxide <=> (S)-Methylmalonate semialdehyde + Oxygen + H2O (R03871, EC 1.2.3.1). Catalysed by aldehyde oxidase: AOX1 (118260962).
  3-Methylcrotonyl-CoA <=> 3-Hydroxyisovaleryl-CoA. 3-Hydroxyisovaleryl-CoA <=> 3-Methylcrotonyl-CoA + H2O (R04137, EC 4.2.1.17). Catalysed by enoyl-CoA hydratase: ECHS1; enoyl-CoA hydratase / 3-hydroxyacyl-CoA dehydrogenase / 3,2-trans-enoyl-CoA isomerase: EHHADH; enoyl-CoA hydratase / long-chain 3-hydroxyacyl-CoA dehydrogenase: HADHA.
  Acetoacetate <=> Acetoacetyl-CoA. Succinyl-CoA + Acetoacetate <=> Succinate + Acetoacetyl-CoA (R00410, EC 2.8.3.5). Catalysed by 3-oxoacid CoA-transferase: OXCT1 (118257776).
  Acetoacetate => Acetoacetyl-CoA. ATP + Acetoacetate + CoA <=> AMP + Diphosphate + Acetoacetyl-CoA (R01357, EC 6.2.1.16). Catalysed by acetoacetyl-CoA synthetase: AACS (118257265).
  L-Valine <=> 3-Methyl-2-oxobutanoic acid. L-Valine + 2-Oxoglutarate <=> 3-Methyl-2-oxobutanoic acid + L-Glutamate (R01214, EC 2.6.1.42). Catalysed by branched-chain amino acid aminotransferase: BCAT1.
  (R)-3-Amino-2-methylpropanoate <=> 2-Methyl-3-oxopropanoate. (R)-3-Amino-2-methylpropanoate + Pyruvate <=> 2-Methyl-3-oxopropanoate + L-Alanine (R02050, EC 2.6.1.40). Catalysed by alanine-glyoxylate transaminase / (R)-3-amino-2-methylpropionate-pyruvate transaminase: AGXT2 (118256639).
  2-Methyl-3-oxopropanoate => Propanoyl-CoA. 2-Methyl-3-oxopropanoate + CoA + NAD+ <=> Propanoyl-CoA + CO2 + NADH + H+ (R00922, EC 1.2.1.27). Catalysed by malonate-semialdehyde dehydrogenase (acetylating) / methylmalonate-semialdehyde dehydrogenase: ALDH6A1 (118244324).
  L-Isoleucine => (S)-3-Methyl-2-oxopentanoic acid. L-Isoleucine + H2O + Oxygen <=> (S)-3-Methyl-2-oxopentanoic acid + Ammonia + Hydrogen peroxide (R02197, EC 1.4.3.2). Catalysed by L-amino-acid oxidase: IL4I1 (118260272).
  L-Isoleucine <=> (S)-3-Methyl-2-oxopentanoic acid. L-Isoleucine + 2-Oxoglutarate <=> (S)-3-Methyl-2-oxopentanoic acid + L-Glutamate (R02199, EC 2.6.1.42). Catalysed by branched-chain amino acid aminotransferase: BCAT1.
  L-3-Aminoisobutanoate <=> (S)-Methylmalonate semialdehyde. L-3-Aminoisobutanoate + 2-Oxoglutarate <=> (S)-Methylmalonate semialdehyde + L-Glutamate (R04188, EC 2.6.1.22). Catalysed by 4-aminobutyrate aminotransferase / (S)-3-amino-2-methylpropionate transaminase: ABAT (118249085).

Modules complete in this genome:
  Leucine degradation, leucine => acetoacetate + acetyl-CoA (M00036)
  Propanoyl-CoA metabolism, propanoyl-CoA => succinyl-CoA (M00741)
